EMBL GEMs Leptospira broomii serovar Hurstbridge str 5399: Redox Metabolism
Organism: Leptospira broomii serovar Hurstbridge str 5399
3 reactions and 2 genes.
The model file names no subsystems; reactions are grouped by the subsystem or pathway that their identifiers have in BiGG, VMH, KEGG or MetaCyc, so a group may be only a fragment of its pathway.

reaction | equation | compartment | EC | gene rule | PMID
Aldehyde dehydrogenase  formaldehyde  NAD | Formaldehyde + H2O + Nicotinamide adenine dinucleotide -> Formate + 2 H+ + Nicotinamide adenine dinucleotide - reduced | cytosol | 1.2.1.46 | WP_020987685.1 | -
MYCTR | Nicotinamide adenine dinucleotide phosphate + 2 Mycothiol (reduced) <-> H+ + Nicotinamide adenine dinucleotide phosphate - reduced + Mycothiol (oxidized - dimer) | cytosol | - | WP_010569877.1 | -
MYCTR2 | Oxidized glutathione + 2 Mycothiol (reduced) <-> 2 Reduced glutathione + Mycothiol (oxidized - dimer) | cytosol | - | WP_010569877.1 | -

Genes: WP_020987685.1, WP_010569877.1